One subsystem of AGORA2 Gordonibacter pamelaeae ERR2221387, a genome-scale metabolic model of Gordonibacter pamelaeae ERR2221387, version 2.01: 6 reactions and 7 genes.
Reactions are grouped by the subsystem they have in other AGORA2 strains.

1. Alanine Racemase, EC 5.1.1.1
   L-alanine <-> D-alanine  (cytoplasm)
   Genes: ERR2221387.contigs.RAST.CDS.2355
   Rhea 20252; KEGG R00401; MetaNetX MNXR95693

2. D-alanine--D-alanine ligase (EC 6.3.2.4)
   2 D-alanine + ATP -> ADP + D-Alanyl-D-alanine + H+ + phosphate  (cytoplasm)
   MetaNetX MNXR614

3. Argininosuccinate Synthase, EC 6.3.4.5
   L-aspartate + ATP + L-citrulline -> AMP + N(omega)-(L-Arginino)succinate + H+ + Diphosphate  (cytoplasm)
   Genes: ERR2221387.contigs.RAST.CDS.97
   Rhea 10935; KEGG R01954; MetaNetX MNXR95949

4. Argininosuccinate Lyase, EC 4.3.2.1
   N(omega)-(L-Arginino)succinate <-> L-arginine + Fumarate  (cytoplasm)
   Genes: ERR2221387.contigs.RAST.CDS.96
   Rhea 24023; KEGG R01086; MetaNetX MNXR95948

5. Asparagine Synthase (Glutamine-Hydrolysing), EC 6.3.5.4
   L-aspartate + ATP + L-glutamine + H2O -> AMP + L-asparagine + L-glutamate + H+ + Diphosphate  (cytoplasm)
   Genes: ERR2221387.contigs.RAST.CDS.3469 or ERR2221387.contigs.RAST.CDS.3071
   Rhea 12231; KEGG R00578; MetaNetX MNXR96059

6. Aspartate Transaminase, EC 2.6.1.1
   2-Oxoglutarate + L-aspartate <-> L-glutamate + Oxaloacetate  (cytoplasm)
   Genes: ERR2221387.contigs.RAST.CDS.784 or ERR2221387.contigs.RAST.CDS.1481
   Rhea 21827; KEGG R00355; MetaNetX MNXR96079

Subsystem: Alanine and aspartate metabolism